L-serine biosynthesis in Natrinema gari JCM 14663

Class: Amino-acid biosynthesis. Proteins placed by automatic annotation (unreviewed entries).

Sub-pathway: L-serine from 3-phospho-D-glycerate
Step 1 of 3: phosphoglycerate dehydrogenase (EC 1.1.1.95). Genes: C486_11384 (L9YZD8)
  (2R)-3-phosphoglycerate + NAD(+) = 3-phosphooxypyruvate + NADH + H(+) [RHEA:12641]

Not placed at a step:
Other members. Genes: C486_11364 (L9Z124)
